CTP biosynthesis via salvage pathway in Phocaeicola salanitronis DSM 18170

Class: Pyrimidine metabolism. Proteins placed by automatic annotation (unreviewed entries).

Sub-pathway: CTP from cytidine
Step 1 of 3: uridine/cytidine kinase (EC 2.7.1.48). Genes: Bacsa_1376 (F0R806)
  cytidine + ATP = CMP + ADP + H(+) [RHEA:24674]
  uridine + ATP = UMP + ADP + H(+) [RHEA:16825]
